Glycolysis in Micromonospora radicis

Class: Carbohydrate degradation. Proteins placed by automatic annotation (unreviewed entries).

Sub-pathway: D-glyceraldehyde 3-phosphate and glycerone phosphate from D-glucose
Step 2 of 4: glucose-6-phosphate isomerase (EC 5.3.1.9). Genes: pgi (D2L64_00325, A0A418N1X3)
  alpha-D-glucose 6-phosphate = beta-D-fructose 6-phosphate [RHEA:11816]
Step 3 of 4: diphosphate--fructose-6-phosphate 1-phosphotransferase (EC 2.7.1.90). Genes: pfp (D2L64_12890, A0A418MUV5)
  beta-D-fructose 6-phosphate + diphosphate = beta-D-fructose 1,6-bisphosphate + phosphate + H(+) [RHEA:13613]
Step 4 of 4: fructose-bisphosphate aldolase (EC 4.1.2.13). Genes: D2L64_10875 (A0A418MW64)
  beta-D-fructose 1,6-bisphosphate = D-glyceraldehyde 3-phosphate + dihydroxyacetone phosphate [RHEA:14729]

Sub-pathway: D-glyceraldehyde 3-phosphate from glycerone phosphate
Step 1 of 1: triose-phosphate isomerase (EC 5.3.1.1). Genes: tpiA (D2L64_18065, A0A418MRW9)
  D-glyceraldehyde 3-phosphate = dihydroxyacetone phosphate [RHEA:18585]

Sub-pathway: pyruvate from D-glyceraldehyde 3-phosphate
Step 2 of 5: phosphoglycerate kinase (EC 2.7.2.3). Genes: pgk (D2L64_18070, A0A418MS29)
  (2R)-3-phosphoglycerate + ATP = (2R)-3-phospho-glyceroyl phosphate + ADP [RHEA:14801]
Step 3 of 5: phosphoglycerate mutase (2,3-diphosphoglycerate-dependent) (EC 5.4.2.11); phosphoglycerate mutase (2,3-diphosphoglycerate-independent) (EC 5.4.2.12). Genes: gpmA (D2L64_16625, A0A418MT83)
  (2R)-2-phosphoglycerate = (2R)-3-phosphoglycerate [RHEA:15901]
Step 4 of 5: phosphopyruvate hydratase (EC 4.2.1.11). Genes: eno (D2L64_09305, A0A418MXA4)
  (2R)-2-phosphoglycerate = phosphoenolpyruvate + H2O [RHEA:10164]
Step 5 of 5: pyruvate kinase (EC 2.7.1.40). Genes: pyk (D2L64_18335, A0A418MS20)
  pyruvate + ATP = phosphoenolpyruvate + ADP + H(+) [RHEA:18157]
